Ethylene biosynthesis and signaling

Organism: Triticum timopheevii subsp. timopheevii
Source: Plant Reactome R-TTI-5225808

Inferred computationally, by protein orthology, from the curated rice pathway; names of forms and residue numbers follow that pathway's proteins.

Part of: Hormone signaling, transport, and metabolism
Child pathways:
- Ethylene biosynthesis from methionine
- Ethylene mediated signaling

Members (sub-pathways included) (19): Tritim_EIv0.3_0188150, Tritim_EIv0.3_0275790, Tritim_EIv0.3_0315830, Tritim_EIv0.3_0408210, Tritim_EIv0.3_0475820, Tritim_EIv0.3_0498750, Tritim_EIv0.3_0579240, Tritim_EIv0.3_0603540, Tritim_EIv0.3_0695550, Tritim_EIv0.3_0834160, Tritim_EIv0.3_0968130, Tritim_EIv0.3_0968140, Tritim_EIv0.3_1089490, Tritim_EIv0.3_1195890, Tritim_EIv0.3_1218790, Tritim_EIv0.3_1218810, Tritim_EIv0.3_1304450, Tritim_EIv0.3_1327140, Tritim_EIv0.3_1327150